One subsystem of EMBL GEMs Sphingomonas indica Dd16, a genome-scale metabolic model of Sphingomonas indica Dd16: 96 reactions and 22 genes.
The model file names no subsystems; reactions are grouped by the subsystem or pathway that their identifiers have in BiGG, VMH, KEGG or MetaCyc, so a group may be only a fragment of its pathway.

reaction | equation | compartment | EC | gene rule | PMID
2-Acyl-sn-glycero-3-phosphoethanolamine (n-C14:1) transporter via facilitated diffusion (periplasm) | 2-Acyl-sn-glycero-3-phosphoethanolamine (n-C14:1) [periplasm] → 2-Acyl-sn-glycero-3-phosphoethanolamine (n-C14:1) [cytosol] | several | - | - | -
2-Acyl-sn-glycero-3-phosphoglycerol (n-C12:0) transporter via facilitated diffusion (periplasm) | 2-Acyl-sn-glycero-3-phosphoglycerol (n-C12:0) [periplasm] → 2-Acyl-sn-glycero-3-phosphoglycerol (n-C12:0) [cytosol] | several | - | - | -
2-Acyl-sn-glycero-3-phosphoglycerol (n-C14:0) transporter via facilitated diffusion (periplasm) | 2-Acyl-sn-glycero-3-phosphoglycerol (n-C14:0) [periplasm] → 2-Acyl-sn-glycero-3-phosphoglycerol (n-C14:0) [cytosol] | several | - | - | -
2-Acyl-sn-glycero-3-phosphoglycerol (n-C14:1) transporter via facilitated diffusion (periplasm) | 2-Acyl-sn-glycero-3-phosphoglycerol (n-C14:1) [periplasm] → 2-Acyl-sn-glycero-3-phosphoglycerol (n-C14:1) [cytosol] | several | - | - | -
2-Acyl-sn-glycero-3-phosphoglycerol (n-C16:0) transporter via facilitated diffusion (periplasm) | 2-Acyl-sn-glycero-3-phosphoglycerol (n-C16:0) [periplasm] → 2-Acyl-sn-glycero-3-phosphoglycerol (n-C16:0) [cytosol] | several | - | - | -
2-Acyl-sn-glycero-3-phosphoglycerol (n-C16:1) transporter via facilitated diffusion (periplasm) | 2-Acyl-sn-glycero-3-phosphoglycerol (n-C16:1) [periplasm] → 2-Acyl-sn-glycero-3-phosphoglycerol (n-C16:1) [cytosol] | several | - | - | -
4-hydroxybenzoaldehyde transport in via proton symport  (periplasm) | H+ [periplasm] + 4-Hydroxybenzaldehyde [periplasm] → H+ [cytosol] + 4-Hydroxybenzaldehyde [cytosol] | several | - | - | -
Acetate reversible transport via proton symport (periplasm) | Acetate [periplasm] + H+ [periplasm] ⇌ Acetate [cytosol] + H+ [cytosol] | several | - | WP_085217931.1 | -
2-oxoglutarate reversible transport via symport (periplasm) | 2-Oxoglutarate [periplasm] + H+ [periplasm] ⇌ 2-Oxoglutarate [cytosol] + H+ [cytosol] | several | - | WP_085217546.1 or WP_085217589.1 | -
D-alanyl-D-alanine (DalaDala) transport via ABC system (periplasm) | ATP [cytosol] + H2O [cytosol] + D-Alanyl-D-alanine [periplasm] → ADP [cytosol] + D-Alanyl-D-alanine [cytosol] + H+ [cytosol] + Phosphate [cytosol] | several | - | - | -
Arginine/agmatine antiport (periplasm) | Agmatine [cytosol] + L-Arginine [periplasm] ⇌ L-Arginine [cytosol] + Agmatine [periplasm] | several | - | WP_085217908.1 | -
Arsenite transporter via sodium antiport (periplasm) | Arsenite [cytosol] + Sodium [periplasm] → Sodium [cytosol] + Arsenite [periplasm] | several | - | WP_085218887.1 | -
Aspartate transport via proton symport (2 H) (periplasm) | L-Aspartate [periplasm] + 2 H+ [periplasm] → L-Aspartate [cytosol] + 2 H+ [cytosol] | several | - | WP_085217931.1 | -
L-aspartate transport in via proton symport (periplasm) | L-Aspartate [periplasm] + H+ [periplasm] → L-Aspartate [cytosol] + H+ [cytosol] | several | - | WP_085219015.1 | -
Butanol transport via proton symport (periplasm) | H+ [periplasm] + Butanol [periplasm] ⇌ H+ [cytosol] + Butanol [cytosol] | several | - | - | -
Benzoate transport in via proton symport (periplasm) | H+ [periplasm] + Benzoate [periplasm] → H+ [cytosol] + Benzoate [cytosol] | several | - | WP_085217931.1 | -
CO2 transporter via diffusion (periplasm) | CO2 [periplasm] ⇌ CO2 [cytosol] | several | - | none (spontaneous) | -
L-carnitine outward transport (H+ antiport) | L-Carnitine [periplasm] + H+ [periplasm] ⇌ L-Carnitine [cytosol] + H+ [cytosol] | several | - | WP_085219595.1 | -
D-alanine transport in via proton symport (periplasm) | D-Alanine [periplasm] + H+ [periplasm] → D-Alanine [cytosol] + H+ [cytosol] | several | - | WP_085218299.1 | -
Ethanol reversible transport via diffusion (periplasm) | Ethanol [periplasm] ⇌ Ethanol [cytosol] | several | - | none (spontaneous) | -
Fatty-acid--CoA ligase (isobutanoate transport via vectoral Co-A coupling) | ATP [cytosol] + CoA [cytosol] + H+ [periplasm] + Isobutyrate [periplasm] → AMP [cytosol] + H+ [cytosol] + Diphosphate [cytosol] + Isobutyryl-CoA [cytosol] | several | - | WP_085218925.1 | -
Fatty-acid--CoA ligase (butanoate transport via vectoral Co-A coupling) | ATP [cytosol] + CoA [cytosol] + Butyrate (n-C4:0) [periplasm] + H+ [periplasm] → AMP [cytosol] + Butanoyl-CoA [cytosol] + H+ [cytosol] + Diphosphate [cytosol] | several | - | WP_085218925.1 | -
Fatty-acid--CoA ligase (isovalerate transport via vectoral Co-A coupling) | ATP [cytosol] + CoA [cytosol] + H+ [periplasm] + 3-Methylbutanoic acid [periplasm] → AMP [cytosol] + H+ [cytosol] + Diphosphate [cytosol] + Isovaleryl-CoA [cytosol] | several | - | WP_085218925.1 | -
Iron (II) transport via ABC system (GTP) (periplasm) | GTP [cytosol] + H2O [cytosol] + Fe2+ [periplasm] → Fe2+ [cytosol] + GDP [cytosol] + H+ [cytosol] + Phosphate [cytosol] | several | - | WP_085218809.1 | -
Iron (III) transport via ABC system (GTP) (periplasm) | GTP [cytosol] + H2O [cytosol] + Fe3+ [periplasm] → Fe3+ [cytosol] + GDP [cytosol] + H+ [cytosol] + Phosphate [cytosol] | several | - | WP_085218809.1 | -
Enterochelin transport (secretion) | Enterochelin [cytosol] + H+ [periplasm] → H+ [cytosol] + Enterochelin [periplasm] | several | - | - | -
Ferulate transport via diffusion   periplasm | Ferulate [periplasm] ⇌ Ferulate [cytosol] | several | - | - | -
Fumarate transport via proton symport (2 H) (periplasm) | Fumarate [periplasm] + 2 H+ [periplasm] → Fumarate [cytosol] + 2 H+ [cytosol] | several | - | WP_085217931.1 | -
D-galacturonate transport via proton symport, reversible (periplasm) | D-Galacturonate [periplasm] + H+ [periplasm] ⇌ D-Galacturonate [cytosol] + H+ [cytosol] | several | - | WP_085217448.1 | -
D-gluconate transport via proton symport, reversible (periplasm) | D-Gluconate [periplasm] + H+ [periplasm] ⇌ D-Gluconate [cytosol] + H+ [cytosol] | several | - | - | -
D-glucuronate transport via proton symport, reversible (periplasm) | D-Glucuronate [periplasm] + H+ [periplasm] ⇌ D-Glucuronate [cytosol] + H+ [cytosol] | several | - | WP_085217448.1 | -
L-glutamate transport via proton symport, reversible (periplasm) | L-Glutamate [periplasm] + H+ [periplasm] ⇌ L-Glutamate [cytosol] + H+ [cytosol] | several | - | WP_085219015.1 | -
Glycerol-3-phosphate : phosphate antiporter (periplasm) | Phosphate [cytosol] + Glycerol 3-phosphate [periplasm] → Glycerol 3-phosphate [cytosol] + Phosphate [periplasm] | several | - | - | -
Glycerol transport via channel (periplasm) | Glycerol [cytosol] ⇌ Glycerol [periplasm] | several | - | none (spontaneous) | -
Guanine transport via diffusion (periplasm) | Guanine [periplasm] ⇌ Guanine [cytosol] | several | - | - | -
H2O transport via diffusion (periplasm) | H2O [periplasm] ⇌ H2O [cytosol] | several | - | none (spontaneous) | -
Hydrogen transport diffusion (periplasm) | H2 [periplasm] ⇌ H2 [cytosol] | several | - | none (spontaneous) | -
Hexanoate transport via proton symport, reversible (periplasm) | H+ [periplasm] + Hexanoate (n-C6:0) [periplasm] ⇌ H+ [cytosol] + Hexanoate (n-C6:0) [cytosol] | several | - | - | -
Hypoxanthine transport (periplasm) | Hypoxanthine [periplasm] ⇌ Hypoxanthine [cytosol] | several | - | - | -
L-isoleucine reversible transport via proton symport (periplasm) | H+ [periplasm] + L-Isoleucine [periplasm] ⇌ H+ [cytosol] + L-Isoleucine [cytosol] | several | - | - | -
L-alanyl-D-glutamate transport in via proton symport (periplasm) | L-alanine-D-glutamate [periplasm] + H+ [periplasm] → L-alanine-D-glutamate [cytosol] + H+ [cytosol] | several | - | WP_085217413.1 or WP_085218507.1 | -
L-alanyl-L-glutamate transport in via proton symport (periplasm) | L-alanine-L-glutamate [periplasm] + H+ [periplasm] → L-alanine-L-glutamate [cytosol] + H+ [cytosol] | several | - | WP_085217413.1 or WP_085218507.1 | -
D-Malate transport via proton symport (2 H) (periplasm) | 2 H+ [periplasm] + D-Malate [periplasm] → 2 H+ [cytosol] + D-Malate [cytosol] | several | - | WP_085217931.1 | -
Malate transport via proton symport (2 H) (periplasm) | 2 H+ [periplasm] + L-Malate [periplasm] → 2 H+ [cytosol] + L-Malate [cytosol] | several | - | WP_085217931.1 | -
Methanol reversible transport via diffusion (periplasm) | Methanol [periplasm] ⇌ Methanol [cytosol] | several | - | none (spontaneous) | -
Oxaloacetate transport via proton symport 2 H  periplasm | 2 H+ [periplasm] + Oxaloacetate [periplasm] → 2 H+ [cytosol] + Oxaloacetate [cytosol] | several | - | WP_085217931.1 | -
Orotate transport via proton symport (2 H) (periplasm) | 2 H+ [periplasm] + Orotate [periplasm] → 2 H+ [cytosol] + Orotate [cytosol] | several | - | WP_085217931.1 | -
Oxalate:Formate antiporter (periplasm) | Formate [cytosol] + Oxalate [periplasm] ⇌ Oxalate [cytosol] + Formate [periplasm] | several | - | - | -
Phosphatidate transport via ABC system (n-C12:0, periplasm) | ATP [cytosol] + H2O [cytosol] + 1,2-didodecanoyl-sn-glycerol 3-phosphate [cytosol] → ADP [cytosol] + H+ [cytosol] + Phosphate [cytosol] + 1,2-didodecanoyl-sn-glycerol 3-phosphate [periplasm] | several | - | WP_085217941.1 or WP_085218088.1 | -
Phosphatidate transport via ABC system (n-C14:0, periplasm) | ATP [cytosol] + H2O [cytosol] + 1,2-ditetradecanoyl-sn-glycerol 3-phosphate [cytosol] → ADP [cytosol] + H+ [cytosol] + Phosphate [cytosol] + 1,2-ditetradecanoyl-sn-glycerol 3-phosphate [periplasm] | several | - | WP_085217941.1 or WP_085218088.1 | -
Phosphatidate transport via ABC system (n-C14:1, periplasm) | ATP [cytosol] + H2O [cytosol] + 1,2-ditetradec-7-enoyl-sn-glycerol 3-phosphate [cytosol] → ADP [cytosol] + H+ [cytosol] + Phosphate [cytosol] + 1,2-ditetradec-7-enoyl-sn-glycerol 3-phosphate [periplasm] | several | - | WP_085217941.1 or WP_085218088.1 | -
Phosphatidate transport via ABC system (n-C16:0, periplasm) | ATP [cytosol] + H2O [cytosol] + 1,2-dihexadecanoyl-sn-glycerol 3-phosphate [cytosol] → ADP [cytosol] + H+ [cytosol] + Phosphate [cytosol] + 1,2-dihexadecanoyl-sn-glycerol 3-phosphate [periplasm] | several | - | WP_085217941.1 or WP_085218088.1 | -
Phosphatidate transport via ABC system (n-C16:1, periplasm) | ATP [cytosol] + H2O [cytosol] + 1,2-dihexadec-9-enoyl-sn-glycerol 3-phosphate [cytosol] → ADP [cytosol] + H+ [cytosol] + Phosphate [cytosol] + 1,2-dihexadec-9-enoyl-sn-glycerol 3-phosphate [periplasm] | several | - | WP_085217941.1 or WP_085218088.1 | -
Phosphatidate transport via ABC system (n-C18:0, periplasm) | ATP [cytosol] + H2O [cytosol] + 1,2-dioctadecanoyl-sn-glycerol 3-phosphate [cytosol] → ADP [cytosol] + H+ [cytosol] + Phosphate [cytosol] + 1,2-dioctadecanoyl-sn-glycerol 3-phosphate [periplasm] | several | - | WP_085217941.1 or WP_085218088.1 | -
Phosphatidate transport via ABC system (n-C18:1, periplasm) | ATP [cytosol] + H2O [cytosol] + 1,2-dioctadec-11-enoyl-sn-glycerol 3-phosphate [cytosol] → ADP [cytosol] + H+ [cytosol] + Phosphate [cytosol] + 1,2-dioctadec-11-enoyl-sn-glycerol 3-phosphate [periplasm] | several | - | WP_085217941.1 or WP_085218088.1 | -
Phosphatidylethanolamine transport via ABC system (n-C12:0, periplasm) | ATP [cytosol] + H2O [cytosol] + Phosphatidylethanolamine (didodecanoyl, n-C12:0) [cytosol] → ADP [cytosol] + H+ [cytosol] + Phosphate [cytosol] + Phosphatidylethanolamine (didodecanoyl, n-C12:0) [periplasm] | several | - | WP_085217941.1 or WP_085218088.1 | -
Phosphatidylethanolamine transport via ABC system (n-C14:0, periplasm) | ATP [cytosol] + H2O [cytosol] + Phosphatidylethanolamine (ditetradecanoyl, n-C14:0) [cytosol] → ADP [cytosol] + H+ [cytosol] + Phosphate [cytosol] + Phosphatidylethanolamine (ditetradecanoyl, n-C14:0) [periplasm] | several | - | WP_085217941.1 or WP_085218088.1 | -
Phosphatidylethanolamine transport via ABC system (n-C14:1, periplasm) | ATP [cytosol] + H2O [cytosol] + Phosphatidylethanolamine (ditetradec-7-enoyl, n-C14:1) [cytosol] → ADP [cytosol] + H+ [cytosol] + Phosphate [cytosol] + Phosphatidylethanolamine (ditetradec-7-enoyl, n-C14:1) [periplasm] | several | - | WP_085217941.1 or WP_085218088.1 | -
Phosphatidylethanolamine transport via ABC system (n-C16:0, periplasm) | ATP [cytosol] + H2O [cytosol] + Phosphatidylethanolamine (dihexadecanoyl, n-C16:0) [cytosol] → ADP [cytosol] + H+ [cytosol] + Phosphate [cytosol] + Phosphatidylethanolamine (dihexadecanoyl, n-C16:0) [periplasm] | several | - | WP_085217941.1 or WP_085218088.1 | -
Phosphatidylethanolamine transport via ABC system (n-C16:1, periplasm) | ATP [cytosol] + H2O [cytosol] + Phosphatidylethanolamine (dihexadec-9enoyl, n-C16:1) [cytosol] → ADP [cytosol] + H+ [cytosol] + Phosphate [cytosol] + Phosphatidylethanolamine (dihexadec-9enoyl, n-C16:1) [periplasm] | several | - | WP_085217941.1 or WP_085218088.1 | -
Phosphatidylethanolamine transport via ABC system (n-C18:0, periplasm) | ATP [cytosol] + H2O [cytosol] + Phosphatidylethanolamine (dioctadecanoyl, n-C18:0) [cytosol] → ADP [cytosol] + H+ [cytosol] + Phosphate [cytosol] + Phosphatidylethanolamine (dioctadecanoyl, n-C18:0) [periplasm] | several | - | WP_085217941.1 or WP_085218088.1 | -
Phosphatidylethanolamine transport via ABC system (n-C18:1, periplasm) | ATP [cytosol] + H2O [cytosol] + Phosphatidylethanolamine (dioctadec-11-enoyl, n-C18:1) [cytosol] → ADP [cytosol] + H+ [cytosol] + Phosphate [cytosol] + Phosphatidylethanolamine (dioctadec-11-enoyl, n-C18:1) [periplasm] | several | - | WP_085217941.1 or WP_085218088.1 | -
Phosphatidylglycerol transport via ABC system (n-C12:0, periplasm) | ATP [cytosol] + H2O [cytosol] + Phosphatidylglycerol (didodecanoyl, n-C12:0) [cytosol] → ADP [cytosol] + H+ [cytosol] + Phosphate [cytosol] + Phosphatidylglycerol (didodecanoyl, n-C12:0) [periplasm] | several | - | WP_085217941.1 or WP_085218088.1 | -
Phosphatidylglycerol transport via ABC system (n-C14:0, periplasm) | ATP [cytosol] + H2O [cytosol] + Phosphatidylglycerol (ditetradecanoyl, n-C14:0) [cytosol] → ADP [cytosol] + H+ [cytosol] + Phosphate [cytosol] + Phosphatidylglycerol (ditetradecanoyl, n-C14:0) [periplasm] | several | - | WP_085217941.1 or WP_085218088.1 | -
Phosphatidylglycerol transport via ABC system (n-C14:1, periplasm) | ATP [cytosol] + H2O [cytosol] + Phosphatidylglycerol (ditetradec-7-enoyl, n-C14:1) [cytosol] → ADP [cytosol] + H+ [cytosol] + Phosphate [cytosol] + Phosphatidylglycerol (ditetradec-7-enoyl, n-C14:1) [periplasm] | several | - | WP_085217941.1 or WP_085218088.1 | -
Phosphatidylglycerol transport via ABC system (n-C16:0, periplasm) | ATP [cytosol] + H2O [cytosol] + Phosphatidylglycerol (dihexadecanoyl, n-C16:0) [cytosol] → ADP [cytosol] + H+ [cytosol] + Phosphate [cytosol] + Phosphatidylglycerol (dihexadecanoyl, n-C16:0) [periplasm] | several | - | WP_085217941.1 or WP_085218088.1 | -
Phosphatidylglycerol transport via ABC system (n-C16:1, periplasm) | ATP [cytosol] + H2O [cytosol] + Phosphatidylglycerol (dihexadec-9-enoyl, n-C16:1) [cytosol] → ADP [cytosol] + H+ [cytosol] + Phosphate [cytosol] + Phosphatidylglycerol (dihexadec-9-enoyl, n-C16:1) [periplasm] | several | - | WP_085217941.1 or WP_085218088.1 | -
Phosphatidylglycerol transport via ABC system (n-C18:0, periplasm) | ATP [cytosol] + H2O [cytosol] + Phosphatidylglycerol (dioctadecanoyl, n-C18:0) [cytosol] → ADP [cytosol] + H+ [cytosol] + Phosphate [cytosol] + Phosphatidylglycerol (dioctadecanoyl, n-C18:0) [periplasm] | several | - | WP_085217941.1 or WP_085218088.1 | -
Phosphatidylglycerol transport via ABC system (n-C18:1, periplasm) | ATP [cytosol] + H2O [cytosol] + Phosphatidylglycerol (dioctadec-11-enoyl, n-C18:1) [cytosol] → ADP [cytosol] + H+ [cytosol] + Phosphate [cytosol] + Phosphatidylglycerol (dioctadec-11-enoyl, n-C18:1) [periplasm] | several | - | WP_085217941.1 or WP_085218088.1 | -
Phosphatidylglycerophosphate transport via ABC system (n-C12:0, periplasm) | ATP [cytosol] + H2O [cytosol] + Phosphatidylglycerophosphate (didodecanoyl, n-C12:0) [cytosol] → ADP [cytosol] + H+ [cytosol] + Phosphate [cytosol] + Phosphatidylglycerophosphate (didodecanoyl, n-C12:0) [periplasm] | several | - | WP_085217941.1 or WP_085218088.1 | -
Phosphatidylglycerophosphate transport via ABC system (n-C14:0, periplasm) | ATP [cytosol] + H2O [cytosol] + Phosphatidylglycerophosphate (ditetradecanoyl, n-C14:0) [cytosol] → ADP [cytosol] + H+ [cytosol] + Phosphate [cytosol] + Phosphatidylglycerophosphate (ditetradecanoyl, n-C14:0) [periplasm] | several | - | WP_085217941.1 or WP_085218088.1 | -
Phosphatidylglycerophosphate transport via ABC system (n-C14:1, periplasm) | ATP [cytosol] + H2O [cytosol] + Phosphatidylglycerophosphate (ditetradec-7-enoyl, n-C14:1) [cytosol] → ADP [cytosol] + H+ [cytosol] + Phosphate [cytosol] + Phosphatidylglycerophosphate (ditetradec-7-enoyl, n-C14:1) [periplasm] | several | - | WP_085217941.1 or WP_085218088.1 | -
Phosphatidylglycerophosphate transport via ABC system (n-C16:0, periplasm) | ATP [cytosol] + H2O [cytosol] + Phosphatidylglycerophosphate (dihexadecanoyl, n-C16:0) [cytosol] → ADP [cytosol] + H+ [cytosol] + Phosphate [cytosol] + Phosphatidylglycerophosphate (dihexadecanoyl, n-C16:0) [periplasm] | several | - | WP_085217941.1 or WP_085218088.1 | -
Phosphatidylglycerophosphate transport via ABC system (n-C16:1, periplasm) | ATP [cytosol] + H2O [cytosol] + Phosphatidylglycerophosphate (dihexadec-9-enoyl, n-C16:1) [cytosol] → ADP [cytosol] + H+ [cytosol] + Phosphate [cytosol] + Phosphatidylglycerophosphate (dihexadec-9-enoyl, n-C16:1) [periplasm] | several | - | WP_085217941.1 or WP_085218088.1 | -
Phosphatidylglycerophosphate transport via ABC system (n-C18:0, periplasm) | ATP [cytosol] + H2O [cytosol] + Phosphatidylglycerophosphate (dioctadecanoyl, n-C18:0) [cytosol] → ADP [cytosol] + H+ [cytosol] + Phosphate [cytosol] + Phosphatidylglycerophosphate (dioctadecanoyl, n-C18:0) [periplasm] | several | - | WP_085217941.1 or WP_085218088.1 | -
Phosphatidylglycerophosphate transport via ABC system (n-C18:1, periplasm) | ATP [cytosol] + H2O [cytosol] + Phosphatidylglycerophosphate (dioctadec-11-enoyl, n-C18:1) [cytosol] → ADP [cytosol] + H+ [cytosol] + Phosphate [cytosol] + Phosphatidylglycerophosphate (dioctadec-11-enoyl, n-C18:1) [periplasm] | several | - | WP_085217941.1 or WP_085218088.1 | -
Inorganic diphosphatase (one proton translocation) (periplasm) | H2O [cytosol] + Diphosphate [cytosol] → 2 Phosphate [cytosol] + H+ [periplasm] | several | 3.6.1.1 | WP_085217612.1 | -
Na+/Propionate symporter (periplasm) | Sodium [periplasm] + Propionate (n-C3:0) [periplasm] → Sodium [cytosol] + Propionate (n-C3:0) [cytosol] | several | - | - | -
L-Prolinylglycine (Pro-Gly) transport via ABC system (periplasm) | ATP [cytosol] + H2O [cytosol] + L-Prolinylglycine [periplasm] → ADP [cytosol] + H+ [cytosol] + Phosphate [cytosol] + L-Prolinylglycine [cytosol] | several | - | - | -
L-proline reversible transport via proton symport (periplasm) | H+ [periplasm] + L-Proline [periplasm] ⇌ H+ [cytosol] + L-Proline [cytosol] | several | - | WP_085219595.1 | -
Pyruvate reversible transport via proton symport (periplasm) | H+ [periplasm] + Pyruvate [periplasm] ⇌ H+ [cytosol] + Pyruvate [cytosol] | several | - | - | -
Salmochelin S4 transport via ABC system periplasm | ATP [cytosol] + H2O [cytosol] + Salmochelin-S4 [cytosol] → ADP [cytosol] + H+ [cytosol] + Phosphate [cytosol] + Salmochelin-S4 [periplasm] | several | - | - | -
Shikimate transport in via proton symport (periplasm) | H+ [periplasm] + Shikimate [periplasm] → H+ [cytosol] + Shikimate [cytosol] | several | - | WP_085218760.1 | -
Taurine transport via ABC system (periplasm) | ATP [cytosol] + H2O [cytosol] + Taurine [periplasm] → ADP [cytosol] + H+ [cytosol] + Phosphate [cytosol] + Taurine [cytosol] | several | 3.6.3.36 | - | -
Toluene transport via diffusion | Toluene [periplasm] ⇌ Toluene [cytosol] | several | - | - | -
L-valine reversible transport via proton symport (periplasm) | H+ [periplasm] + L-Valine [periplasm] ⇌ H+ [cytosol] + L-Valine [cytosol] | several | - | - | -
Arsenate reversible transport via symport (periplasm) | H+ [periplasm] + Arsenate [periplasm] ⇌ Arsenate [cytosol] + H+ [cytosol] | several | - | WP_085219237.1 | -
Arsenate transporter via sodium antiport (periplasm) | Arsenate [cytosol] + Sodium [periplasm] → Sodium [cytosol] + Arsenate [periplasm] | several | - | WP_085218887.1 | -
D-carnitine outward transport (H+ antiport) | D-Carnitine [periplasm] + H+ [periplasm] ⇌ D-Carnitine [cytosol] + H+ [cytosol] | several | - | WP_085219595.1 | -
L-carnitine/D-carnitine antiporter (periplasm) | D-Carnitine [cytosol] + L-Carnitine [periplasm] → L-Carnitine [cytosol] + D-Carnitine [periplasm] | several | - | - | -
L-cysteine uptake via ABC system (periplasm) | ATP [cytosol] + H2O [cytosol] + L-Cysteine [periplasm] → ADP [cytosol] + L-Cysteine [cytosol] + H+ [cytosol] + Phosphate [cytosol] | several | 3.6.3.21 | - | -
L-cysteine export via facilitated transport | L-Cysteine [cytosol] → L-Cysteine [periplasm] | several | - | WP_085217831.1 | -
Indole transport via proton symport, irreversible (periplasm) | H+ [cytosol] + Indole [cytosol] → H+ [periplasm] + Indole [periplasm] | several | - | WP_085218710.1 or (WP_085218710.1 and WP_085218711.1) or (WP_085218710.1 and WP_085218711.1 and WP_085219536.1) | -
Indole transport via proton symport, reversible (periplasm) | H+ [periplasm] + Indole [periplasm] ⇌ H+ [cytosol] + Indole [cytosol] | several | - | - | -
Succinate transport via proton symport (2 H) (periplasm) | 2 H+ [periplasm] + Succinate [periplasm] → 2 H+ [cytosol] + Succinate [cytosol] | several | - | WP_085217931.1 | -
Succinate transport out via proton antiport (periplasm) | Succinate [cytosol] + H+ [periplasm] → H+ [cytosol] + Succinate [periplasm] | several | - | - | -

Genes: WP_085217931.1, WP_085217546.1, WP_085217589.1, WP_085217908.1, WP_085218887.1, WP_085219237.1, WP_085219015.1, WP_085219595.1, WP_085217831.1, WP_085218299.1, WP_085218925.1, WP_085218809.1, WP_085217448.1, WP_085218710.1, WP_085218711.1, WP_085219536.1, WP_085217413.1, WP_085218507.1, WP_085217941.1, WP_085218088.1, WP_085217612.1, WP_085218760.1

Subsystem: Transport, Inner Membrane